Organism: Avicennia marina
Source: MapMan bin assignment (PLAZA 5.0)

Genes assigned to this bin (3):
- MSTRG.23123
- MSTRG.11441
- MSTRG.595

MapMan bin: Cell wall organisation > pectin > modification and degradation > polygalacturonase activities > non-catalytic polygalacturonase regulator
Identifier: 21.3.5.1.4
Parent bin: Cell wall organisation > pectin > modification and degradation > polygalacturonase activities
